MapMan bin: Secondary metabolism > phenolics > flavonoid biosynthesis > chalcones > chalcone synthase activity > regulatory substrate adaptor of SCF ubiquitin ligase (KFB-CHS)
Species: Acer truncatum
Database: MapMan bin assignment (PLAZA 5.0)
Identifier: 9.2.2.2.1.2
Parent bin: Secondary metabolism > phenolics > flavonoid biosynthesis > chalcones > chalcone synthase activity

Genes assigned to this bin (1):
- Atru.chr11.2072
